# Protein homeostasis > proteolysis > serine-type peptidase activities > chloroplast Clp-type protease complex > non-proteolytic core component ClpR

Organism: Oryza sativa ssp. indica
Source: MapMan bin assignment (PLAZA 5.0)

Genes assigned to this bin (2):
- OsR498G0511444000.01
- OsR498G0305927400.01

Identifier: 19.4.2.9.2
Parent bin: Protein homeostasis > proteolysis > serine-type peptidase activities > chloroplast Clp-type protease complex
